A KEGG organism pathway
Organism: Hydrogenophaga sp. SNF1 (Prokaryotes > Bacteria > Betaproteobacteria > Hydrogenophaga)
The steps and any description are KEGG's general ones. This genome's genes are matched to them by orthology.

[Reactions]
- Penicillin => 6-Aminopenicillanate. Penicillin + H2O <=> Carboxylate + 6-Aminopenicillanate (R02170, EC 3.5.1.11). Catalysed by penicillin G amidase: SOM08_14860.
- Penicillin => Penicilloic acid. Penicillin + H2O <=> Penicilloic acid (R06363, EC 3.5.2.6). Catalysed by beta-lactamase class A: bla (SOM08_04105).

This pathway is Penicillin and cephalosporin biosynthesis - Hydrogenophaga sp. SNF1.
KEGG pathway hydr00311
Class: Metabolism > Biosynthesis of other secondary metabolites
